# Protein biosynthesis > organelle machinery > plastidial ribosome > small ribosomal subunit proteome > component psRPS21 or mtRPS21

Organism: Anthoceros agrestis
Source: MapMan bin assignment (PLAZA 5.0)

Genes assigned to this bin (2):
- AagrBONN_evm.TU.Sc2ySwM_344.1902
- AagrBONN_evm.TU.Sc2ySwM_228.1446

Identifier: 17.7.2.2.21
Parent bin: Protein biosynthesis > organelle machinery > plastidial ribosome > small ribosomal subunit proteome
